Peptidoglycan biosynthesis in Thetidibacter halocola

Class: Cell wall biogenesis. Proteins placed by automatic annotation (unreviewed entries).

Member: D-alanine--D-alanine ligase (EC 6.3.2.4). Genes: ddl (KB874_03520, A0A8J7WB35)
  2 D-alanine + ATP = D-alanyl-D-alanine + ADP + phosphate + H(+) [RHEA:11224]
Member: UDP-N-acetylmuramate dehydrogenase (EC 1.3.1.98). Genes: murB (KB874_03525, A0A8J8B749)
  UDP-N-acetyl-alpha-D-muramate + NADP(+) = UDP-N-acetyl-3-O-(1-carboxyvinyl)-alpha-D-glucosamine + NADPH + H(+) [RHEA:12248]
Member: glutamate racemase (EC 5.1.1.3). Genes: murI (KB874_02435, A0A8J7WCQ9)
  L-glutamate = D-glutamate [RHEA:12813]
Member: UDP-N-acetylmuramoyl-L-alanine--D-glutamate ligase (EC 6.3.2.9). Genes: murD (KB874_03560, A0A8J7W961)
  UDP-N-acetyl-alpha-D-muramoyl-L-alanine + D-glutamate + ATP = UDP-N-acetyl-alpha-D-muramoyl-L-alanyl-D-glutamate + ADP + phosphate + H(+) [RHEA:16429]
Member: UDP-N-acetylglucosamine 1-carboxyvinyltransferase (EC 2.5.1.7). Genes: murA (KB874_03055, A0A8J7WAA6)
  phosphoenolpyruvate + UDP-N-acetyl-alpha-D-glucosamine = UDP-N-acetyl-3-O-(1-carboxyvinyl)-alpha-D-glucosamine + phosphate [RHEA:18681]
Member: UDP-N-acetylmuramate--L-alanine ligase (EC 6.3.2.8). Genes: murC (KB874_03540, A0A8J8B8I4)
  UDP-N-acetyl-alpha-D-muramate + L-alanine + ATP = UDP-N-acetyl-alpha-D-muramoyl-L-alanine + ADP + phosphate + H(+) [RHEA:23372]
Member: UDP-N-acetylmuramoyl-L-alanyl-D-glutamate--2,6-diaminopimelate ligase (EC 6.3.2.13). Genes: murE (KB874_03580, A0A8J7WD83)
  UDP-N-acetyl-alpha-D-muramoyl-L-alanyl-D-glutamate + meso-2,6-diaminopimelate + ATP = UDP-N-acetyl-alpha-D-muramoyl-L-alanyl-gamma-D-glutamyl-meso-2,6-diaminopimelate + ADP + phosphate + H(+) [RHEA:23676]
Member: peptidoglycan glycosyltransferase (EC 2.4.99.28). Genes: KB874_01145 (A0A8J7W847), pbpC (KB874_04735, A0A8J7W9H3), rodA (KB874_14230, A0A8J7WCV3), KB874_20165 (A0A8J7WHA0), mtgA (KB874_20250, A0A8J8B8N5)
  [GlcNAc-(1->4)-Mur2Ac(oyl-L-Ala-gamma-D-Glu-L-Lys-D-Ala-D-Ala)](n)-di-trans,octa-cis-undecaprenyl diphosphate + beta-D-GlcNAc-(1->4)-Mur2Ac(oyl-L-Ala-gamma-D-Glu-L-Lys-D-Ala-D-Ala)-di-trans,octa-cis-undecaprenyl diphosphate = [GlcNAc-(1->4)-Mur2Ac(oyl-L-Ala-gamma-D-Glu-L-Lys-D-Ala-D-Ala)](n+1)-di-trans,octa-cis-undecaprenyl diphosphate + di-trans,octa-cis-undecaprenyl diphosphate + H(+) [RHEA:23708]
Member: UDP-N-acetylmuramoyl-tripeptide--D-alanyl-D-alanine ligase (EC 6.3.2.10). Genes: murF (KB874_03575, A0A8J7W924)
  D-alanyl-D-alanine + UDP-N-acetyl-alpha-D-muramoyl-L-alanyl-gamma-D-glutamyl-meso-2,6-diaminopimelate + ATP = UDP-N-acetyl-alpha-D-muramoyl-L-alanyl-gamma-D-glutamyl-meso-2,6-diaminopimeloyl-D-alanyl-D-alanine + ADP + phosphate + H(+) [RHEA:28374]
Member: phospho-N-acetylmuramoyl-pentapeptide-transferase (EC 2.7.8.13). Genes: mraY (KB874_03570, A0A8J7WDI6)
  UDP-N-acetyl-alpha-D-muramoyl-L-alanyl-gamma-D-glutamyl-meso-2,6-diaminopimeloyl-D-alanyl-D-alanine + di-trans,octa-cis-undecaprenyl phosphate = di-trans,octa-cis-undecaprenyl diphospho-N-acetyl-alpha-D-muramoyl-L-alanyl-D-glutamyl-meso-2,6-diaminopimeloyl-D-alanyl-D-alanine + UMP [RHEA:28386]
Member: undecaprenyldiphospho-muramoylpentapeptide beta-N-acetylglucosaminyltransferase (EC 2.4.1.227). Genes: murG (KB874_03545, A0A8J8B708)
  di-trans,octa-cis-undecaprenyl diphospho-N-acetyl-alpha-D-muramoyl-L-alanyl-D-glutamyl-meso-2,6-diaminopimeloyl-D-alanyl-D-alanine + UDP-N-acetyl-alpha-D-glucosamine = di-trans,octa-cis-undecaprenyl diphospho-[N-acetyl-alpha-D-glucosaminyl-(1->4)]-N-acetyl-alpha-D-muramoyl-L-alanyl-D-glutamyl-meso-2,6-diaminopimeloyl-D-alanyl-D-alanine + UDP + H(+) [RHEA:31227]
Other members. Genes: KB874_06245 (A0A8J7WBI8), KB874_06255 (A0A8J7WC65), KB874_12110 (A0A8J7WDN6), amj (KB874_10895, A0A8J7WG32), KB874_15125 (A0A8J7WGU1), KB874_16775 (A0A8J7WI41), KB874_14105 (A0A8J8B7K7), KB874_09570 (A0A8J8B850), KB874_18550 (A0A8J8B8D1), murJ (KB874_15725, A0A8J8B8I2), KB874_20965 (A0A8J8BAH0)
